One subsystem of EMBL GEMs Marivirga tractuosa DSM 4126, a genome-scale metabolic model of Marivirga tractuosa DSM 4126: 19 reactions and 16 genes.
The model file names no subsystems; reactions are grouped by the subsystem or pathway that their identifiers have in BiGG, VMH, KEGG or MetaCyc, so a group may be only a fragment of its pathway.

1. Homoserine O trans acetylase, EC 2.3.1.31
   Acetyl-CoA + L-Homoserine ⇌ CoA + O Acetyl L homoserine  (cytosol)
   Genes: WP_081457011.1

2. O acetylhomoserine  thiol  lyase, EC 2.5.1.49
   Hydrogen sulfide + O Acetyl L homoserine → Acetate + H+ + L-Homocysteine  (cytosol)
   Genes: WP_013453287.1 or WP_013455867.1

3. Adenosylhomocysteinase, EC 3.3.1.1
   S-Adenosyl-L-homocysteine + H2O ⇌ Adenosine + L-Homocysteine  (cytosol)
   Genes: WP_013453962.1

4. Cystathionine beta synthase, EC 4.2.1.22
   L-Homocysteine + L-Serine → L-Cystathionine + H2O  (cytosol)
   Genes: WP_013452956.1

5. Cystathionine g lyase, EC 4.4.1.1
   L-Cystathionine + H2O → 2-Oxobutanoate + L-Cysteine + Ammonium  (cytosol)
   Genes: WP_013455867.1

6. Metb1, EC 2.5.1.48
   L-Cysteine + O Acetyl L homoserine → Acetate + L-Cystathionine + H+  (cytosol)
   Genes: WP_013455867.1

7. O-succinylhomoserine lyase (L-cysteine), EC 2.5.1.48
   L-Cysteine + O-Succinyl-L-homoserine → L-Cystathionine + H+ + Succinate  (cytosol)
   Genes: WP_013455867.1 or (WP_013455106.1 and WP_013455867.1)

8. Methionine synthase, EC 2.1.1.13
   5-Methyltetrahydrofolate + L-Homocysteine → H+ + L-Methionine + 5,6,7,8-Tetrahydrofolate  (cytosol)
   Genes: WP_013455737.1

9. Methionine adenosyltransferase, EC 2.5.1.6
   ATP + H2O + L-Methionine → S-Adenosyl-L-methionine + Phosphate + Diphosphate  (cytosol)
   Genes: WP_013454914.1

10. Cytosine 5 methyltransferase, EC 2.1.1.37
   S-Adenosyl-L-methionine + Cytosine ⇌ S-Adenosyl-L-homocysteine + H+ + 5-Methylcytosine  (cytosol)
   Genes: WP_013454268.1

11. Methionine g lyase, EC 4.4.1.11
   H2O + L-Methionine → 2-Oxobutanoate + Ammonium + Methanethiol  (cytosol)
   Genes: WP_013452262.1 or WP_013455106.1

12. Methionine oxidation (spontaneous)
   Hydrogen peroxide + L-Methionine → H2O + L-Methionine Sulfoxide  (cytosol)
   Genes: none (spontaneous)

13. L-methionine-S-oxide reductase, EC 1.8.4.14
   L-Methionine Sulfoxide + Reduced thioredoxin → H2O + L-Methionine + Oxidized thioredoxin  (cytosol)
   Genes: WP_013452653.1 or WP_013452943.1 or (WP_013452722.1 and WP_013453000.1) or (WP_013453000.1 and WP_013453673.1)

14. Methionine oxidation 2 (spontaneous)
   Hydrogen peroxide + L-Methionine → H2O + L-methionine-R-sulfoxide  (cytosol)
   Genes: none (spontaneous)

15. L-methionine-R-sulfoxide reductase, EC 1.8.4.14
   L-methionine-R-sulfoxide + Reduced thioredoxin → H2O + L-Methionine + Oxidized thioredoxin  (cytosol)
   Genes: WP_013452324.1 or WP_013452943.1 or (WP_013452324.1 and WP_013452722.1) or (WP_013452324.1 and WP_013453673.1)

16. METS, EC 2.1.1.13
   5-Methyltetrahydrofolate + L-Homocysteine → L-Methionine + 5,6,7,8-Tetrahydrofolate  (cytosol)
   Genes: WP_013455737.1

17. Homoserine O-succinyltransferase, EC 2.3.1.46
   L-Homoserine + Succinyl-CoA → CoA + O-Succinyl-L-homoserine  (cytosol)

18. O-succinylhomoserine lyase (H2S), EC 2.5.1.48
   Hydrogen sulfide + O-Succinyl-L-homoserine → H+ + L-Homocysteine + Succinate  (cytosol)
   Genes: WP_013455867.1

19. O succinylhomoserine lyase  elimination   reversible, EC 4.2.99.9
   H2O + O-Succinyl-L-homoserine → 2-Oxobutanoate + H+ + Ammonium + Succinate  (cytosol)
   Genes: WP_013455867.1 or (WP_013455106.1 and WP_013455867.1)

Genes: WP_013453962.1, WP_013453287.1, WP_013455867.1, WP_013452956.1, WP_013454268.1, WP_081457011.1, WP_013454914.1, WP_013452262.1, WP_013455106.1, WP_013455737.1, WP_013452653.1, WP_013452943.1, WP_013452722.1, WP_013453000.1, WP_013453673.1, WP_013452324.1

Subsystem: Methionine Metabolism